Pathway: Valine, leucine and isoleucine biosynthesis - Diabrotica virgifera virgifera (western corn rootworm)
KEGG pathway dvv00290
Organism: Diabrotica virgifera virgifera (western corn rootworm) (Eukaryotes > Animals > Insects > Coleoptera)
Genes are placed on KEGG's reference pathway by orthology. The organism may not use every step.
Class: Metabolism > Amino acid metabolism

Reactions:
  3-Methyl-2-oxobutanoic acid => L-Valine. L-Valine + 2-Oxoglutarate <=> 3-Methyl-2-oxobutanoic acid + L-Glutamate (R01214, EC 2.6.1.42). Catalysed by branched-chain amino acid aminotransferase: Bcat (114329566).
  (S)-3-Methyl-2-oxopentanoic acid => L-Isoleucine. L-Isoleucine + 2-Oxoglutarate <=> (S)-3-Methyl-2-oxopentanoic acid + L-Glutamate (R02199, EC 2.6.1.42). Catalysed by branched-chain amino acid aminotransferase: Bcat.
  L-Threonine => 2-Oxobutanoate. L-Threonine <=> 2-Oxobutanoate + Ammonia (R00996, EC 4.3.1.19). Catalysed by threonine dehydratase: 114328616, 114333761, 114333763.
  L-Leucine <=> 4-Methyl-2-oxopentanoate. L-Leucine + 2-Oxoglutarate <=> 4-Methyl-2-oxopentanoate + L-Glutamate (R01090, EC 2.6.1.42). Catalysed by branched-chain amino acid aminotransferase: Bcat.
